# Lipid and atherosclerosis - Meriones unguiculatus (Mongolian gerbil)
KEGG pathway mun05417
Organism: Meriones unguiculatus (Mongolian gerbil) (Eukaryotes > Animals > Mammals > Rodents)
Derived from the reference map by orthology, which does not show that the pathway is active here.
Class: Human Diseases > Cardiovascular disease

[Interactions and regulation (reference wiring, genes placed by orthology)]
[Protein]-N(epsilon)-(carboxymethyl)lysine/[Protein]-N(epsilon)-(carboxyethyl)lysine/[Protein]-pyrraline activates Olr1 and Ager.
Ager indirectly activates Hydrogen peroxide/Superoxide.
Ager indirectly activates the complex of Rac1 + Nox1/Cybb + 110545249 [CYBA] + Ncf1 + Ncf2 + Ncf4.
The complex of Rac1 + Nox1/Cybb + 110545249 [CYBA] + Ncf1 + Ncf2 + Ncf4 activates Hydrogen peroxide/Superoxide.
Hydrogen peroxide/Superoxide indirectly activates Src.
Src activates Rac1, Cdc42 and Hras group (Hras, Kras, Nras, 110544642 [NRAS]).
Src indirectly activates Jak2.
Jak2 activates Stat3 by phosphorylation.
Hras group activates Mapk3/Mapk1 and Mapk14 group (Mapk14, Mapk13, Mapk12, Mapk11).
Mapk14 group indirectly activates Nfkb1/Rela.
Nfkb1/Rela represses expression of Nos3 and Bcl2.
Nfkb1/Rela activates Sele, Selp, Icam1, Vcam1, 110564365 [CCL2], Mmp9/110542735 [MMP1]/110558090 [MMP3], Fas, Il1b, Il6 and Tnf.
Mapk3/Mapk1 indirectly activates Nfkb1/Rela.
Cdc42 activates Map2k4/Map2k7 and Map2k3/Map2k6.
Map2k3/Map2k6 activates Mapk14 group by phosphorylation.
Map2k4/Map2k7 activates Mapk8/Mapk9/Mapk10 by phosphorylation.
Mapk8/Mapk9/Mapk10 activates Fos/Jun by phosphorylation.
Fos/Jun induces expression of 110564365 [CCL2] and Icam1.
Rac1 activates Map2k4/Map2k7 and Map2k3/Map2k6.
Olr1 activates Rock2.
Olr1 binds Arhgef1.
Olr1 indirectly activates Mapk8/Mapk9/Mapk10, Prkca and the complex of Rac1 + Nox1/Cybb + 110545249 [CYBA] + Ncf1 + Ncf2 + Ncf4.
Arhgef1 activates 110542735 [MMP1] and Rhoa/110540728 [RHOA].
110542735 [MMP1] activates Rhoa/110540728 [RHOA].
Rhoa/110540728 [RHOA] activates Rock2.
Rock2 inhibits Nos3 by phosphorylation.
Prkca indirectly activates Pou2f3/Pou2f1/Pou2f2.
Pou2f3/Pou2f1/Pou2f2 induces expression of Olr1, Cd40 and Cd40lg.
Pou2f3/Pou2f1/Pou2f2 represses expression of 110558545 [CYP1A1] group (110558545 [CYP1A1], 110560670 [CYP2J], 110560674 [CYP2J], 110560675 [CYP2J], 110562464 [CYP2J], 110562465 [CYP2J], 110562466 [CYP2J], 110562514 [CYP2J]).
Mapk8/Mapk9/Mapk10 indirectly inhibits Sod2.
Pik3cb group (Pik3cb, Pik3ca, Pik3cd, Pik3r2, Pik3r1, Pik3r3) activates Phosphatidylinositol-3,4,5-trisphosphate.
Phosphatidylinositol-3,4,5-trisphosphate activates Akt2/Akt1/Akt3.
Akt2/Akt1/Akt3 activates Bcl2l1 and Bcl2.
Akt2/Akt1/Akt3 activates Nos3 by phosphorylation.
Akt2/Akt1/Akt3 inhibits Bax and Bad by phosphorylation.
Hspd1 group (Hspd1, Hspa8, Hspa6, Hspa1l, Hspa2, Hspa4, Hsp90aa1, Hsp90ab1, Hsp90b1, 110560130 [HSPA1_6_8]) activates Tlr2.
Tlr2 activates the complex of Myd88 + Tirap.
Ncf1 indirectly activates Hydrogen peroxide/Superoxide.
Lbp binds Cd14.
Cd14 activates Tlr4.
Tlr4 activates the complex of Myd88 + Tirap and Ticam2.
Ticam2 activates Ticam1.
Ticam1 activates the complex of Traf3 + Mib1/Mib2.
The complex of Traf3 + Mib1/Mib2 activates Tank.
Tank activates the complex of Tbk1 + Ikbke.
The complex of Tbk1 + Ikbke activates Irf7 and Irf3 by phosphorylation.
Irf7 induces expression of Ifnb1 group (Ifnb1, 110543198 [IFNA], 110543200 [IFNA], 110544130 [IFNA], 110544619 [IFNA], 110544870 [IFNA], 132646742 [IFNA], 132646744 [IFNA], 132646745 [IFNA], 132646746 [IFNA], 132646775 [IFNA]).
Irf3 induces expression of Ifnb1 group.
Ly96 binds Tlr4.
Myd88 activates the complex of Irak1 + Traf6 + Irak4.
Traf6 activates the complex of Map3k7 + Tab1 + Tab2.
Map3k7 activates Chuk group (Chuk, Ikbkb, Ikbkg, 110544653 [IKBKA]), Map2k3/Map2k6 and Map2k4/Map2k7 by phosphorylation.
Chuk group phosphorylates Nfkbia.
Nfkb1/Rela induces expression of Sele, Selp, Icam1, Vcam1, 110564365 [CCL2], Mmp9/110542735 [MMP1]/110558090 [MMP3], Fas, Il1b, Il6 and Tnf.
Cd36 binds Lyn.
Lyn activates Ptk2 and Vav1/Vav3/Vav2.
Vav1/Vav3/Vav2 activates Rac1.
Rac1 activates the complex of Nox1/Cybb + 110545249 [CYBA] + Ncf1 + Ncf2 + Ncf4.
The complex of Pparg + Rxra/Rxrb/Rxrg induces expression of Cd36 and Pparg.
Tlr2/Tlr4/Tlr6 activates the complex of Myd88 + Tirap.
Tlr2/Tlr4/Tlr6 indirectly activates Mapk3/Mapk1.
Mapk3/Mapk1 indirectly activates Rap1a/Rap1b.
Rap1a/Rap1b activates Rac1.
Olr1 indirectly activates the complex of Nox1/Cybb + 110545249 [CYBA] + Ncf1 + Ncf2 + Ncf4.
110545249 [CYBA] activates Hydrogen peroxide/Superoxide.
Hydrogen peroxide/Superoxide indirectly activates Nfkb1/Rela.
Nfkb1/Rela induces expression of Ccl5, 110555679 [CCL3], 110560483 [CXCL1_2_3]/110560489 [CXCL1_2_3]/110560490 [CXCL1_2_3], Il12a/Il12b, Nlrp3, Il18 and Olr1.
Myd88 activates the complex of Irak1 + Traf6 + Irak4.
Calcium cation activates Camk2b group (Camk2b, Camk2a, Camk2g, Camk2d).
Camk2b group indirectly activates Hydrogen peroxide.
Traf6 activates the complex of Map3k7 + Tab1 + Tab2.
The complex of Map3k7 + Tab1 + Tab2 activates Chuk group by phosphorylation.
Nfkbia dissociates from Nfkb1/Rela.
Hspa5 inhibits Atf6, Eif2ak3 and Ern1.
Ern1 activates Traf2.
Traf2 activates Map3k7, Map3k5 and Xbp1.
Map3k5 activates Mapk8/Mapk9/Mapk10 by phosphorylation.
Map3k7 indirectly activates Nfkb1/Rela.
Eif2ak3 activates Eif2s1.
Eif2s1 activates Atf4.
Atf4 induces expression of Ddit3.
Ddit3 induces expression of Ero1a.
Ero1a indirectly activates Itpr1.
Nlrp3 binds Pycard.
Pycard binds Casp1.
Casp1 activates Casp1.
Casp1 activates Il1b and Il18.
Tnfsf10 activates 110557077 [TNFRSF10A_B].
110557077 [TNFRSF10A_B] indirectly activates Casp8.
Casp8 activates Bid, Casp6, Casp3 and Casp7.
Vldlr activates Pik3cb group.
Phosphatidylinositol-3,4,5-trisphosphate activates Pdpk1 and Plcb2 group (Plcb2, Plcb3, Plcb1, Plcg1, 110563159 [PLCB]).
Plcb2 group activates D-myo-Inositol 1,4,5-trisphosphate.
Pdpk1 activates Akt2/Akt1/Akt3.
Akt2/Akt1/Akt3 inhibits Gsk3b by phosphorylation.
Gsk3b inhibits Nfatc1/Nfatc2/Nfatc3 by phosphorylation.
Calcium cation binds Calml4 group (Calml4, Calm3, Calml3, Calm1, Calm2, 110560702 [CALM]).
Calml4 group activates Ppp3cc group (Ppp3cc, Ppp3cb, Ppp3ca, Ppp3r1, Ppp3r2).
Ppp3cc group activates Nfatc1/Nfatc2/Nfatc3 by dephosphorylation.
Tnf activates Tnfrsf1a.
Tnfrsf1a indirectly activates Casp8.
Faslg activates Fas.
Fas indirectly activates Casp8.
Olr1 indirectly inhibits Bcl2.
Olr1 indirectly induces expression of Bax.
Bcl2 inhibits Bax.
110545164 [CYC] group (110545164 [CYC], 110549868 [CYC], 110552819 [CYC], 110555979 [CYC], 110559601 [CYC], 110563439 [CYC]) activates Casp9.
110545164 [CYC] group binds Apaf1.
Casp9 activates Casp6, Casp3 and Casp7.

[Genes]
Pik3cb (110548394): phosphatidylinositol 4,5-bisphosphate 3-kinase catalytic subunit beta isoform isoform X1 [K00922; EC 2.7.1.153]
Pik3ca (110556252): phosphatidylinositol 4,5-bisphosphate 3-kinase catalytic subunit alpha isoform [K00922; EC 2.7.1.153]
Pik3cd (110565112): phosphatidylinositol 4,5-bisphosphate 3-kinase catalytic subunit delta isoform isoform X1 [K00922; EC 2.7.1.153]
Plcg1 (110552794): 1-phosphatidylinositol 4,5-bisphosphate phosphodiesterase gamma-1 isoform X1 [K01116; EC 3.1.4.11]
Casp1 (110552936): caspase-1 [K01370; EC 3.4.22.36]
110542735: interstitial collagenase A-like [K01388; EC 3.4.24.7]
110558090: stromelysin-1 [K01394; EC 3.4.24.17]
Mmp9 (110549307): matrix metalloproteinase-9 isoform X1 [K01403; EC 3.4.24.35]
Apaf1 (110541243): apoptotic protease-activating factor 1 isoform X1 [K02084]
Bad (110551603): bcl2-associated agonist of cell death isoform X1 [K02158]
Bax (110560658): apoptosis regulator BAX isoform X1 [K02159]
Bcl2 (110557800): apoptosis regulator Bcl-2 [K02161]
Calml4 (110550527): calmodulin-like protein 4 isoform X1 [K02183]
Calm3 (110552646): calmodulin-3 [K02183]
Calml3 (110560701): calmodulin-like protein 3 [K02183]
110560702: calmodulin-4-like [K02183]
Calm1 (110561484): calmodulin-1 [K02183]
Calm2 (110562918): calmodulin-2 [K02183]
Casp3 (132653623): caspase-3 isoform X1 [K02187; EC 3.4.22.56]
Nfkb1 (110558602): nuclear factor NF-kappa-B p105 subunit isoform X2 [K02580]
Pik3r2 (110549145): phosphatidylinositol 3-kinase regulatory subunit beta [K02649]
Pik3r1 (110553683): phosphatidylinositol 3-kinase regulatory subunit alpha isoform X1 [K02649]
Pik3r3 (110563512): phosphatidylinositol 3-kinase regulatory subunit gamma isoform X1 [K02649]
Prkca (110555335): protein kinase C alpha type [K02677; EC 2.7.11.13]
Hras (110553931): GTPase HRas isoform X1 [K02833]
Gsk3b (110555390): glycogen synthase kinase-3 beta isoform X4 [K03083; EC 2.7.11.26]
Tnf (110560136): LOW QUALITY PROTEIN: tumor necrosis factor [K03156]
Tnfrsf1a (110548604): tumor necrosis factor receptor superfamily member 1A [K03158]
Cd40 (110549441): tumor necrosis factor receptor superfamily member 5 isoform X1 [K03160]
Cd40lg (110561796): CD40 ligand [K03161]
Traf2 (110557003): TNF receptor-associated factor 2 isoform X1 [K03173; EC 2.3.2.27]
Traf3 (110553240): TNF receptor-associated factor 3 isoform X1 [K03174]
Traf6 (110557497): TNF receptor-associated factor 6 [K03175; EC 2.3.2.27]
Eif2s1 (110557056): eukaryotic translation initiation factor 2 subunit 1 [K03237]
Hspa8 (110552032): heat shock cognate 71 kDa protein [K03283]
Hspa6 (110554439): LOW QUALITY PROTEIN: heat shock 70 kDa protein 6 [K03283]
110560130: heat shock 70 kDa protein 1A [K03283]
Hspa1l (110560143): heat shock 70 kDa protein 1-like [K03283]
Hspd1 (110551641): 60 kDa heat shock protein, mitochondrial [K04077; EC 5.6.1.7]
Hsp90aa1 (110553235): heat shock protein HSP 90-alpha [K04079]
Hsp90ab1 (110555839): heat shock protein HSP 90-beta [K04079]
Ppp3cc (110551668): serine/threonine-protein phosphatase 2B catalytic subunit gamma isoform isoform X2 [K04348; EC 3.1.3.16]
Ppp3cb (110551992): serine/threonine-protein phosphatase 2B catalytic subunit beta isoform isoform X4 [K04348; EC 3.1.3.16]
Ppp3ca (110555973): protein phosphatase 3 catalytic subunit alpha isoform X1 [K04348; EC 3.1.3.16]
Rap1a (110549551): ras-related protein Rap-1A [K04353]
Mapk3 (110547978): mitogen-activated protein kinase 3 [K04371; EC 2.7.11.24]
Mapk1 (110553796): mitogen-activated protein kinase 1 isoform X2 [K04371; EC 2.7.11.24]
Atf4 (110564629): cyclic AMP-dependent transcription factor ATF-4 [K04374]
Fos (110546962): protein c-Fos [K04379]
Faslg (110556827): tumor necrosis factor ligand superfamily member 6 [K04389]
Fas (110561521): tumor necrosis factor receptor superfamily member 6 isoform X1 [K04390]
Cd14 (110557360): monocyte differentiation antigen CD14 [K04391]
Rac1 (110557417): ras-related C3 botulinum toxin substrate 1 isoform X1 [K04392]
Cdc42 (110545010): cell division control protein 42 homolog isoform X2 [K04393]
Casp6 (110553242): caspase-6 isoform X1 [K04396; EC 3.4.22.59]
Casp7 (110545113): caspase-7 isoform X2 [K04397; EC 3.4.22.60]
Casp8 (110557662): caspase-8 isoform X1 [K04398; EC 3.4.22.61]
Casp9 (110545060): caspase-9 isoform X1 [K04399; EC 3.4.22.62]
Tab1 (110557813): TGF-beta-activated kinase 1 and MAP3K7-binding protein 1 [K04403]
Tab2 (110540621): TGF-beta-activated kinase 1 and MAP3K7-binding protein 2 isoform X1 [K04404]
Map3k5 (110554628): mitogen-activated protein kinase kinase kinase 5 isoform X1 [K04426; EC 2.7.11.25]
Map3k7 (110565808): mitogen-activated protein kinase kinase kinase 7 isoform X1 [K04427; EC 2.7.11.25]
Map2k4 (110552225): dual specificity mitogen-activated protein kinase kinase 4 isoform X1 [K04430; EC 2.7.12.2]
Map2k7 (132650544): LOW QUALITY PROTEIN: dual specificity mitogen-activated protein kinase kinase 7 [K04431; EC 2.7.12.2]
Map2k3 (110561677): dual specificity mitogen-activated protein kinase kinase 3 isoform X2 [K04432; EC 2.7.12.2]
Map2k6 (110563015): dual specificity mitogen-activated protein kinase kinase 6 isoform X1 [K04433; EC 2.7.12.2]
Mapk8 (110552285): mitogen-activated protein kinase 8 isoform X1 [K04440; EC 2.7.11.24]
Mapk9 (110557386): mitogen-activated protein kinase 9 isoform X1 [K04440; EC 2.7.11.24]
Mapk10 (110562875): mitogen-activated protein kinase 10 isoform X1 [K04440; EC 2.7.11.24]
Mapk14 (110546562): mitogen-activated protein kinase 14 isoform X1 [K04441; EC 2.7.11.24]
Mapk13 (110546585): mitogen-activated protein kinase 13 [K04441; EC 2.7.11.24]
Mapk12 (110549673): mitogen-activated protein kinase 12 [K04441; EC 2.7.11.24]
Mapk11 (110549680): mitogen-activated protein kinase 11 isoform X1 [K04441; EC 2.7.11.24]
Nfatc1 (110550273): nuclear factor of activated T-cells, cytoplasmic 1 isoform X1 [K04446]
Jak2 (110547004): tyrosine-protein kinase JAK2 [K04447; EC 2.7.10.2]
Jun (110559727): transcription factor Jun [K04448]
Tp53 (110555127): cellular tumor antigen p53 isoform X1 [K04451]
Ddit3 (110561450): DNA damage-inducible transcript 3 protein [K04452]
Akt2 (110556719): RAC-beta serine/threonine-protein kinase isoform X1 [K04456; EC 2.7.11.1]
Akt1 (110558966): RAC-alpha serine/threonine-protein kinase [K04456; EC 2.7.11.1]
Akt3 (110564898): RAC-gamma serine/threonine-protein kinase isoform X1 [K04456; EC 2.7.11.1]
110544653: LOW QUALITY PROTEIN: inhibitor of nuclear factor kappa-B kinase subunit alpha-like [K04467; EC 2.7.11.10]
Chuk (110552966): inhibitor of nuclear factor kappa-B kinase subunit alpha isoform X1 [K04467; EC 2.7.11.10]
110540728: transforming protein RhoA-like isoform X1 [K04513]
Rhoa (110565123): transforming protein RhoA isoform X2 [K04513]
Camk2b (110546095): calcium/calmodulin-dependent protein kinase type II subunit beta isoform X8 [K04515; EC 2.7.11.17]
Camk2a (110546686): calcium/calmodulin-dependent protein kinase type II subunit alpha isoform X3 [K04515; EC 2.7.11.17]
Camk2g (110551996): calcium/calmodulin-dependent protein kinase type II subunit gamma isoform X2 [K04515; EC 2.7.11.17]
Camk2d (110565513): calcium/calmodulin-dependent protein kinase type II subunit delta isoform X1 [K04515; EC 2.7.11.17]
Il1b (110551400): interleukin-1 beta [K04519]
Sod2 (110547884): superoxide dismutase [Mn], mitochondrial [K04564; EC 1.15.1.1]
Bcl2l1 (110550083): bcl-2-like protein 1 isoform X1 [K04570]
Stat3 (110550916): signal transducer and activator of transcription 3 isoform X1 [K04692]
Tnfsf10 (110557487): tumor necrosis factor ligand superfamily member 10 [K04721]
110557077: tumor necrosis factor receptor superfamily member 10B-like [K04722]
Bid (110546065): BH3-interacting domain death agonist isoform X2 [K04726]
Myd88 (110555059): myeloid differentiation primary response protein MyD88 isoform X1 [K04729]
Irak1 (110566945): interleukin-1 receptor-associated kinase 1 isoform X1 [K04730; EC 2.7.11.1]
Irak4 (110563636): interleukin-1 receptor-associated kinase 4 isoform X1 [K04733; EC 2.7.11.1]
Nfkbia (110562401): NF-kappa-B inhibitor alpha [K04734]
Rela (110549347): transcription factor p65 isoform X1 [K04735]
Itpr1 (110552142): inositol 1,4,5-trisphosphate receptor type 1 [K04958]
Lbp (110566064): lipopolysaccharide-binding protein isoform X1 [K05399]
Ly96 (132654750): lymphocyte antigen 96 [K05400]
Tirap (110555283): toll/interleukin-1 receptor domain-containing adapter protein [K05403]
Il6 (110539463): interleukin-6 [K05405]
Il12a (110557307): interleukin-12 subunit alpha [K05406]
110555679: C-C motif chemokine 3 [K05408]
Ticam2 (110557909): TIR domain-containing adapter molecule 2 [K05409]
Tbk1 (110549049): serine/threonine-protein kinase TBK1 [K05410; EC 2.7.11.10]
Irf3 (110546826): interferon regulatory factor 3 isoform X1 [K05411]
110543198: interferon alpha [K05414]
110543200: interferon alpha [K05414]
110544130: interferon alpha [K05414]
110544619: interferon alpha [K05414]
110544870: interferon alpha-2-like [K05414]
132646742: interferon alpha [K05414]
132646744: interferon alpha [K05414]
132646745: interferon alpha [K05414]
132646746: interferon alpha [K05414]
132646775: interferon alpha [K05414]
Ifnb1 (110541303): interferon beta [K05415]
Il12b (110548438): interleukin-12 subunit beta [K05425]
Il18 (110562014): interleukin-18 [K05482]
110560483: C-X-C motif chemokine 1/2/3 [K05505]
110560489: C-X-C motif chemokine 1/2/3 [K05505]
110560490: C-X-C motif chemokine 1/2/3 [K05505]
Nfe2l2 (110562029): nuclear factor erythroid 2-related factor 2 isoform X1 [K05638]
Abca1 (110565774): phospholipid-transporting ATPase ABCA1 isoform X1 [K05641]
Abcg1 (110557784): ATP-binding cassette sub-family G member 1 isoform X1 [K05679]
Src (110566227): proto-oncogene tyrosine-protein kinase Src isoform X2 [K05704; EC 2.7.10.2]
Ptk2 (110542391): focal adhesion kinase 1 isoform X4 [K05725; EC 2.7.10.2]
Vav1 (110545611): proto-oncogene vav isoform X1 [K05730]
Vav3 (110547752): guanine nucleotide exchange factor VAV3 isoform X1 [K05730]
Vav2 (110557506): guanine nucleotide exchange factor VAV2 isoform X1 [K05730]
Ticam1 (110546236): TIR domain-containing adapter molecule 1 [K05842]
Lyn (110541812): tyrosine-protein kinase Lyn isoform X1 [K05854; EC 2.7.10.2]
Plcb2 (110550598): 1-phosphatidylinositol 4,5-bisphosphate phosphodiesterase beta-2 isoform X1 [K05858; EC 3.1.4.11]
Plcb3 (110551595): 1-phosphatidylinositol 4,5-bisphosphate phosphodiesterase beta-3 [K05858; EC 3.1.4.11]
Plcb1 (110555720): 1-phosphatidylinositol 4,5-bisphosphate phosphodiesterase beta-1 isoform X1 [K05858; EC 3.1.4.11]
110563159: 1-phosphatidylinositol 4,5-bisphosphate phosphodiesterase beta-4 isoform X1 [K05858; EC 3.1.4.11]
Cd36 (110564451): platelet glycoprotein 4 [K06259]
Ppp3r1 (110558957): calcineurin subunit B type 1 [K06268]
Ppp3r2 (110561325): calcineurin subunit B type 2 [K06268]
Pdpk1 (110553013): 3-phosphoinositide-dependent protein kinase 1 [K06276; EC 2.7.11.1]
Icam1 (110555772): intercellular adhesion molecule 1 isoform X1 [K06490]
Sele (110549934): E-selectin [K06494]
Selp (110549931): P-selectin isoform X1 [K06496]
Vcam1 (110551868): vascular cell adhesion protein 1 isoform X1 [K06527]
Ikbkb (110556613): inhibitor of nuclear factor kappa-B kinase subunit beta isoform X1 [K07209; EC 2.7.11.10]
Ikbkg (110562528): NF-kappa-B essential modulator isoform X3 [K07210]
Ikbke (110550327): LOW QUALITY PROTEIN: inhibitor of nuclear factor kappa-B kinase subunit epsilon [K07211; EC 2.7.11.10]
110558545: cytochrome P450 1A1 [K07408; EC 1.14.14.1]
110560670: cytochrome P450 2J3-like isoform X1 [K07418; EC 1.14.14.1, 1.14.14.73, 1.14.14.74, 1.14.14.75]
110560674: cytochrome P450 2J4-like [K07418; EC 1.14.14.1, 1.14.14.73, 1.14.14.74, 1.14.14.75]
110560675: cytochrome P450 2J4-like isoform X2 [K07418; EC 1.14.14.1, 1.14.14.73, 1.14.14.74, 1.14.14.75]
110562464: cytochrome P450 2J6 isoform X1 [K07418; EC 1.14.14.1, 1.14.14.73, 1.14.14.74, 1.14.14.75]
110562465: cytochrome P450 2J4-like [K07418; EC 1.14.14.1, 1.14.14.73, 1.14.14.74, 1.14.14.75]
110562466: cytochrome P450 2J3-like isoform X1 [K07418; EC 1.14.14.1, 1.14.14.73, 1.14.14.74, 1.14.14.75]
110562514: cytochrome P450 2J4-like [K07418; EC 1.14.14.1, 1.14.14.73, 1.14.14.74, 1.14.14.75]
Kras (110558913): GTPase KRas isoform X1 [K07827]
110544642: GTPase NRas [K07828]
Nras (110544765): GTPase NRas [K07828]
Rap1b (110562151): ras-related protein Rap-1b [K07836]
Nox1 (110543697): NADPH oxidase 1 isoform X1 [K08008]
110545249: cytochrome b-245 light chain [K08009]
Ncf2 (110546192): neutrophil cytosol factor 2 [K08010]
Ncf1 (110554210): neutrophil cytosol factor 1 [K08011]
Ncf4 (110548463): neutrophil cytosol factor 4 [K08012]
Rxra (110549176): retinoic acid receptor RXR-alpha isoform X1 [K08524]
Rxrb (110543383): retinoic acid receptor RXR-beta isoform X2 [K08525]
Rxrg (110551800): retinoic acid receptor RXR-gamma isoform X1 [K08526]
Pparg (110550822): peroxisome proliferator-activated receptor gamma isoform X1 [K08530]
110545164: cytochrome c [K08738]
110549868: cytochrome c [K08738]
110552819: cytochrome c [K08738]
110555979: cytochrome c [K08738]
110559601: cytochrome c [K08738]
110563439: cytochrome c [K08738]
Apoa1 (110550120): apolipoprotein A-I [K08757]
Apoa4 (110550121): apolipoprotein A-IV [K08760]
Olr1 (110559713): oxidized low-density lipoprotein receptor 1 isoform X1 [K08763]
Ern1 (110547039): serine/threonine-protein kinase/endoribonuclease IRE1 [K08852; EC 2.7.11.1, 3.1.26.-]
Eif2ak3 (110561216): eukaryotic translation initiation factor 2-alpha kinase 3 [K08860; EC 2.7.11.1]
Xbp1 (110546119): LOW QUALITY PROTEIN: X-box-binding protein 1 [K09027]
Atf6 (110554441): cyclic AMP-dependent transcription factor ATF-6 alpha [K09054]
Pou2f3 (110548552): POU domain transcription factor, class 2 [K09364]
Pou2f1 (110562427): POU domain transcription factor, class 2 [K09364]
Pou2f2 (110566409): POU domain transcription factor, class 2 [K09364]
Irf7 (110553918): interferon regulatory factor 7 isoform X1 [K09447]
Hsp90b1 (110563924): endoplasmin [K09487]
Hspa4 (110548787): heat shock 70kDa protein 4 [K09489]
Hspa5 (110563757): endoplasmic reticulum chaperone BiP [K09490; EC 5.6.1.10]
Tlr2 (110541773): toll-like receptor 2 [K10159]
Tlr4 (110565332): toll-like receptor 4 [K10160]
Tlr6 (110550664): toll-like receptor 6 [K10169]
Mib1 (110551556): E3 ubiquitin-protein ligase MIB1 isoform X1 [K10645; EC 2.3.2.27]
Mib2 (110560013): E3 ubiquitin-protein ligase MIB2 isoform X1 [K10645; EC 2.3.2.27]
Ero1a (110552213): ERO1-like protein alpha [K10950; EC 1.8.4.-]
Arhgef1 (110566357): rho guanine nucleotide exchange factor 1 isoform X1 [K12330]
Ldlr (110552462): low-density lipoprotein receptor isoform X1 [K12473]
Ccl5 (110555684): C-C motif chemokine 5 [K12499]
Tank (110554642): TRAF family member-associated NF-kappa-B activator [K12650]
Pycard (110564542): apoptosis-associated speck-like protein containing a CARD isoform X1 [K12799]
Nlrp3 (110550006): NACHT, LRR and PYD domains-containing protein 3 isoform X2 [K12800]
Nos3 (110562552): nitric oxide synthase 3 isoform X1 [K13242; EC 1.14.13.39]
Apob (110559066): apolipoprotein B [K14462]
110564365: C-C motif chemokine 2 [K14624]
Nfatc2 (110547352): nuclear factor of activated T-cells, cytoplasmic 2 isoform X1 [K17332]
Nfatc3 (110545902): nuclear factor of activated T-cells, cytoplasmic 3 isoform X1 [K17333]
Rock2 (110541556): rho-associated protein kinase 2 [K17388; EC 2.7.11.39]
Ager (110565392): advanced glycosylation end product-specific receptor isoform X1 [K19722]
Vldlr (110559411): very low-density lipoprotein receptor isoform X1 [K20053]
Cybb (110565013): cytochrome b-245 heavy chain [K21421; EC 1.-.-.-]
Hspa2 (110547779): heat shock-related 70 kDa protein 2 [K26598]
